Organism: Aquipseudomonas alcaligenes NBRC 14159. Proteins placed by automatic annotation (unreviewed entries).

Other members. Genes: nasD (PA6_050_00100, U2ZAX1)

Pathway: nitrate reduction (assimilation) (nitrogen metabolism) in Aquipseudomonas alcaligenes NBRC 14159.
